MAPK signaling pathway - plant - Solanum pennellii
KEGG pathway spen04016
Organism: Solanum pennellii (Eukaryotes > Plants > Eudicots > Nightshade family)
Genes are placed on KEGG's reference pathway by orthology. The organism may not use every step.
Class: Environmental Information Processing > Signal transduction

Interactions and regulation (reference wiring, genes placed by orthology)
  The complex of 107005585 [FLS2] group (107005585 [FLS2], 107008930 [FLS2], 107009481 [FLS2], 107010067 [FLS2], 107010497 [FLS2], 107010815 [FLS2], 107013041 [FLS2], 107015604 [FLS2], 107016239 [FLS2], 107016360 [FLS2], 107016370 [FLS2], 107024787 [FLS2], 114073903 [FLS2]) + 107002640 [BAK1]/107005030 [BAK1] indirectly activates 107026093 [MEKK1].
  107026093 [MEKK1] activates 107007412 [MKK2] by phosphorylation.
  107007412 [MKK2] activates 107008325 [MPK4]/107020366 [MPK4]/107028631 [MPK4] by phosphorylation.
  107008325 [MPK4]/107020366 [MPK4]/107028631 [MPK4] activates 107004083 [MKS1]/107017141 [MKS1]/107022890 [MKS1] by phosphorylation.
  107004083 [MKS1]/107017141 [MKS1]/107022890 [MKS1] activates 107023352 [WRKY33]/107030537 [WRKY33].
  The complex of 107026093 [MEKK1] + 107005585 [FLS2] group + 107002640 [BAK1]/107005030 [BAK1] indirectly activates 107026093 [MEKK1].
  107015149 [MKK4_5] activates 107026093 [MEKK1] and 107021044 [MPK3]/107007579 [MPK6]/107028731 [MPK6] by phosphorylation.
  107021044 [MPK3]/107007579 [MPK6]/107028731 [MPK6] activates 107015672 [VIP1]/107021147 [VIP1] and 107006832 [ACS1_2_6] group (107006832 [ACS1_2_6], 107007601 [ACS1_2_6], 107027121 [ACS1_2_6], 107027241 [ACS1_2_6], 107027321 [ACS1_2_6]) by phosphorylation.
  107021044 [MPK3]/107007579 [MPK6]/107028731 [MPK6] indirectly activates 107007610 [WRKY22] group (107007610 [WRKY22], 107013095 [WRKY22], 107013461 [WRKY22], 107016795 [WRKY22], 107020138 [WRKY22], 107020142 [WRKY22], 107020151 [WRKY22], 107020158 [WRKY22], 107020162 [WRKY22], 107032523 [WRKY22], 107028101 [WRKY29]).
  107015672 [VIP1]/107021147 [VIP1] induces expression of 107012603 [PR1] group (107012603 [PR1], 107015021 [PR1], 107026083 [PR1], 107029569 [PR1], 107031195 [PR1], 107031197 [PR1]).
  107030613 [OXI1] indirectly activates 107008143 [ndk] group (107008143 [ndk], 107015137 [ndk], 107023589 [ndk], 107027238 [ndk]), 107021044 [MPK3]/107007579 [MPK6]/107028731 [MPK6] and 107011843 [ANP1]/107012462 [ANP1].
  107011843 [ANP1]/107012462 [ANP1] activates 107015149 [MKK4_5] by phosphorylation.
  107008143 [ndk] group activates 107021044 [MPK3]/107007579 [MPK6]/107028731 [MPK6] by phosphorylation.
  107008728 [TMEM222]/107009080 [TMEM222]/107027026 [TMEM222] activates 107004921 [ETR] group (107004921 [ETR], 107007595 [ETR], 107020915 [ETR], 107023422 [ETR], 107023958 [ETR], 107029781 [ETR], 107031059 [ETR]).
  107004921 [ETR] group activates 107002322 [CTR1]/107031677 [CTR1]/107031853 [CTR1].
  107002322 [CTR1]/107031677 [CTR1]/107031853 [CTR1] indirectly inhibits 107031027 [EIN2].
  107002322 [CTR1]/107031677 [CTR1]/107031853 [CTR1] inhibits 107012116 [MKK9] by phosphorylation.
  107012116 [MKK9] activates 107021044 [MPK3]/107007579 [MPK6]/107028731 [MPK6] by phosphorylation.
  107021044 [MPK3]/107007579 [MPK6]/107028731 [MPK6] activates 107006473 [EIN3] group (107006473 [EIN3], 107007917 [EIN3], 107014175 [EIN3], 107014258 [EIN3], 107015017 [EIN3], 107016928 [EIN3], 107018945 [EIN3], 107023021 [EIN3], 107023022 [EIN3]) by phosphorylation.
  107006473 [EIN3] group induces expression of 107001512 [ERF1] group (107001512 [ERF1], 107004312 [ERF1], 107004320 [ERF1], 107004511 [ERF1], 107014155 [ERF1], 107017200 [ERF1], 107019922 [ERF1], 107030687 [ERF1], 107030764 [ERF1], 114074936 [ERF1], 114077366 [ERF1]).
  107001512 [ERF1] group induces expression of 107001553 [CHIB] group (107001553 [CHIB], 107001702 [CHIB], 107002339 [CHIB], 107002341 [CHIB], 107008831 [CHIB], 107010447 [CHIB], 107011490 [CHIB], 114074301 [CHIB]).
  107015234 [MKK3] activates 107017974 [MPK1_2]/107008875 [MPK7_14] by phosphorylation.
  107017974 [MPK1_2]/107008875 [MPK7_14] indirectly induces expression of 107012603 [PR1] group.
  107015234 [MKK3] activates 107007579 [MPK6]/107028731 [MPK6] by phosphorylation.
  107007579 [MPK6]/107028731 [MPK6] inhibits 107028709 [MYC2]/107028843 [MYC2] by phosphorylation.
  107028709 [MYC2]/107028843 [MYC2] represses expression of 107001553 [CHIB] group.
  107017782 [XRN4] indirectly inhibits 107007158 [EBF1_2] group (107007158 [EBF1_2], 107022316 [EBF1_2], 107022317 [EBF1_2], 107025983 [EBF1_2], 107028410 [EBF1_2]).
  107007158 [EBF1_2] group inhibits 107006473 [EIN3] group by ubiquitination.
  107006623 [PYL] group (107006623 [PYL], 107007644 [PYL], 107008374 [PYL], 107013737 [PYL], 107015301 [PYL], 107019936 [PYL], 107021489 [PYL], 107021702 [PYL], 107026774 [PYL], 107027107 [PYL], 107027263 [PYL], 107030618 [PYL], 107032157 [PYL], 107032354 [PYL]) inhibits 107007218 [PP2C] group (107007218 [PP2C], 107012509 [PP2C], 107012856 [PP2C], 107013092 [PP2C], 107014077 [PP2C], 107014128 [PP2C], 107014439 [PP2C], 107015364 [PP2C], 107020810 [PP2C], 107021592 [PP2C], 107023786 [PP2C], 107026343 [PP2C], 107027030 [PP2C], 107028338 [PP2C]).
  107007218 [PP2C] group inhibits 107003318 [SNRK2] group (107003318 [SNRK2], 107007938 [SNRK2], 107008216 [SNRK2], 107010318 [SNRK2], 107015802 [SNRK2], 107017085 [SNRK2], 107018664 [SNRK2], 107026625 [SNRK2]) by dephosphorylation.
  107003318 [SNRK2] group indirectly activates 107019675 [MAPKKK17_18] group (107019675 [MAPKKK17_18], 107024665 [MAPKKK17_18], 107025321 [MAPKKK17_18], 107025388 [MAPKKK17_18], 107025501 [MAPKKK17_18], 107025572 [MAPKKK17_18], 107029197 [MAPKKK17_18]).
  107019675 [MAPKKK17_18] group activates 107015234 [MKK3].
  107007412 [MKK2] activates 107008325 [MPK4] group (107008325 [MPK4], 107020366 [MPK4], 107028631 [MPK4], 107007579 [MPK6], 107028731 [MPK6]) by phosphorylation.
  107001961 [CALM] group (107001961 [CALM], 107002231 [CALM], 107004451 [CALM], 107007179 [CALM], 107008025 [CALM], 107010362 [CALM], 107011884 [CALM], 107015299 [CALM], 107023142 [CALM], 107029662 [CALM]) activates 107021484 [MPK8].
  107021484 [MPK8] indirectly represses expression of 107014534 [RBOH] group (107014534 [RBOH], 107015131 [RBOH], 107019082 [RBOH], 107021468 [RBOH], 107026396 [RBOH], 107026673 [RBOH]).
  107014534 [RBOH] group indirectly induces expression of 107030613 [OXI1].
  107015234 [MKK3] activates 107021484 [MPK8] by phosphorylation.
  107006692 [EPF1_2] activates 107014834 [ER]/107028570 [ER].
  107014834 [ER]/107028570 [ER] activates 107014195 [YDA]/107023656 [YDA]/107028248 [YDA].
  107014195 [YDA]/107023656 [YDA]/107028248 [YDA] activates 107015149 [MKK4_5] by phosphorylation.
  107021044 [MPK3]/107007579 [MPK6]/107028731 [MPK6] inhibits 107012656 [SPCH] by phosphorylation.

Genes
  107005585: LRR receptor-like serine/threonine-protein kinase FLS2 isoform X1 [K13420; EC 2.7.11.1]
  107008930: LRR receptor-like serine/threonine-protein kinase FLS2 [K13420; EC 2.7.11.1]
  107009481: probable LRR receptor-like serine/threonine-protein kinase At3g47570 isoform X1 [K13420; EC 2.7.11.1]
  107010067: probable LRR receptor-like serine/threonine-protein kinase At3g47570 [K13420; EC 2.7.11.1]
  107010497: probable LRR receptor-like serine/threonine-protein kinase At3g47570 [K13420; EC 2.7.11.1]
  107010815: LRR receptor-like serine/threonine-protein kinase FLS2 [K13420; EC 2.7.11.1]
  107013041: putative receptor-like protein kinase At3g47110 isoform X1 [K13420; EC 2.7.11.1]
  107015604: receptor kinase-like protein Xa21 [K13420; EC 2.7.11.1]
  107016239: receptor kinase-like protein Xa21 [K13420; EC 2.7.11.1]
  107016360: LOW QUALITY PROTEIN: receptor kinase-like protein Xa21 [K13420; EC 2.7.11.1]
  107016370: receptor kinase-like protein Xa21 [K13420; EC 2.7.11.1]
  107024787: receptor kinase-like protein Xa21 [K13420; EC 2.7.11.1]
  114073903: receptor kinase-like protein Xa21 [K13420; EC 2.7.11.1]
  107002640: BRASSINOSTEROID INSENSITIVE 1-associated receptor kinase 1-like [K13416; EC 2.7.10.1, 2.7.11.1]
  107005030: BRASSINOSTEROID INSENSITIVE 1-associated receptor kinase 1-like [K13416; EC 2.7.10.1, 2.7.11.1]
  107026093: mitogen-activated protein kinase kinase kinase 1-like [K13414; EC 2.7.11.25]
  107007412: mitogen-activated protein kinase kinase 2-like [K20603; EC 2.7.12.2]
  107008325: mitogen-activated protein kinase homolog MMK2 [K20600; EC 2.7.11.24]
  107020366: mitogen-activated protein kinase homolog MMK2-like [K20600; EC 2.7.11.24]
  107028631: mitogen-activated protein kinase homolog MMK2-like [K20600; EC 2.7.11.24]
  107004083: protein MKS1 [K20725]
  107017141: protein MKS1-like [K20725]
  107022890: protein MKS1-like [K20725]
  107023352: probable WRKY transcription factor 26 [K13424]
  107030537: probable WRKY transcription factor 26 [K13424]
  107015149: mitogen-activated protein kinase kinase 5 [K13413; EC 2.7.12.2]
  107021044: mitogen-activated protein kinase 3-like [K20536; EC 2.7.11.24]
  107007579: mitogen-activated protein kinase homolog NTF4-like [K14512; EC 2.7.11.24]
  107028731: mitogen-activated protein kinase homolog NTF4 [K14512; EC 2.7.11.24]
  107015672: transcription factor VIP1 [K20557]
  107021147: transcription factor VIP1-like [K20557]
  107012603: basic form of pathogenesis-related protein 1-like [K13449]
  107015021: pathogenesis-related protein 1A-like [K13449]
  107026083: pathogenesis-related protein 1A1 [K13449]
  107029569: pathogenesis-related leaf protein 6-like [K13449]
  107031195: pathogenesis-related leaf protein 4 [K13449]
  107031197: pathogenesis-related leaf protein 4-like [K13449]
  107007610: WRKY transcription factor 22-like [K13425]
  107013095: probable WRKY transcription factor 27 [K13425]
  107013461: WRKY transcription factor 22-like [K13425]
  107016795: probable WRKY transcription factor 27 [K13425]
  107020138: probable WRKY transcription factor 27 [K13425]
  107020142: probable WRKY transcription factor 27 [K13425]
  107020151: probable WRKY transcription factor 14 [K13425]
  107020158: WRKY transcription factor 22-like [K13425]
  107020162: WRKY transcription factor 1-like [K13425]
  107032523: WRKY transcription factor 22-like [K13425]
  107028101: probable WRKY transcription factor 29 isoform X1 [K13426]
  107006832: 1-aminocyclopropane-1-carboxylate synthase-like [K20772; EC 4.4.1.14]
  107007601: 1-aminocyclopropane-1-carboxylate synthase 2 [K20772; EC 4.4.1.14]
  107027121: 1-aminocyclopropane-1-carboxylate synthase-like [K20772; EC 4.4.1.14]
  107027241: 1-aminocyclopropane-1-carboxylate synthase-like [K20772; EC 4.4.1.14]
  107027321: 1-aminocyclopropane-1-carboxylate synthase-like [K20772; EC 4.4.1.14]
  107030613: serine/threonine-protein kinase OXI1 [K20714; EC 2.7.11.1]
  107008143: nucleoside diphosphate kinase [K00940; EC 2.7.4.6]
  107015137: nucleoside diphosphate kinase 2, chloroplastic [K00940; EC 2.7.4.6]
  107023589: nucleoside diphosphate kinase 2, chloroplastic-like [K00940; EC 2.7.4.6]
  107027238: nucleoside diphosphate kinase 3-like [K00940; EC 2.7.4.6]
  107011843: mitogen-activated protein kinase kinase kinase NPK1 [K20606; EC 2.7.11.25]
  107012462: mitogen-activated protein kinase kinase kinase NPK1-like [K20606; EC 2.7.11.25]
  107015234: mitogen-activated protein kinase kinase 3 isoform X1 [K20607; EC 2.7.12.2]
  107017974: mitogen-activated protein kinase homolog NTF3 [K20535; EC 2.7.11.24]
  107008875: mitogen-activated protein kinase 7 [K20537; EC 2.7.11.24]
  107004921: protein EIN4 [K14509; EC 2.7.13.-]
  107007595: ethylene receptor 1 isoform X1 [K14509; EC 2.7.13.-]
  107020915: protein EIN4-like [K14509; EC 2.7.13.-]
  107023422: ethylene receptor 2-like [K14509; EC 2.7.13.-]
  107023958: ethylene receptor 2 [K14509; EC 2.7.13.-]
  107029781: ethylene receptor 2-like [K14509; EC 2.7.13.-]
  107031059: probable ethylene response sensor 1 [K14509; EC 2.7.13.-]
  107002322: serine/threonine-protein kinase CTR1-like isoform X1 [K14510; EC 2.7.11.1]
  107031677: serine/threonine-protein kinase CTR1-like isoform X1 [K14510; EC 2.7.11.1]
  107031853: serine/threonine-protein kinase CTR1-like isoform X1 [K14510; EC 2.7.11.1]
  107008728: protein REVERSION-TO-ETHYLENE SENSITIVITY1-like [K20726]
  107009080: protein RTE1-HOMOLOG [K20726]
  107027026: protein REVERSION-TO-ETHYLENE SENSITIVITY1 [K20726]
  107002340: copper-transporting ATPase PAA1, chloroplastic isoform X1 [K17686; EC 7.2.2.8]
  107004664: copper-transporting ATPase HMA4-like [K17686; EC 7.2.2.8]
  107011352: copper-transporting ATPase RAN1 [K17686; EC 7.2.2.8]
  107027151: probable copper-transporting ATPase HMA5 [K17686; EC 7.2.2.8]
  107028366: copper-transporting ATPase PAA2, chloroplastic [K17686; EC 7.2.2.8]
  107028497: probable copper-transporting ATPase HMA5 isoform X1 [K17686; EC 7.2.2.8]
  107012116: mitogen-activated protein kinase kinase 9 [K20604; EC 2.7.12.2]
  107006473: protein ETHYLENE INSENSITIVE 3 [K14514]
  107007917: ETHYLENE INSENSITIVE 3-like 1 protein [K14514]
  107014175: putative ETHYLENE INSENSITIVE 3-like 4 protein [K14514]
  107014258: ETHYLENE INSENSITIVE 3-like 3 protein [K14514]
  107015017: ETHYLENE INSENSITIVE 3-like 3 protein isoform X1 [K14514]
  107016928: putative ETHYLENE INSENSITIVE 3-like 4 protein [K14514]
  107018945: putative ETHYLENE INSENSITIVE 3-like 4 protein [K14514]
  107023021: protein ETHYLENE INSENSITIVE 3-like [K14514]
  107023022: ETHYLENE INSENSITIVE 3-like 1 protein [K14514]
  107031027: ethylene-insensitive protein 2 [K14513]
  107007158: EIN3-binding F-box protein 1-like [K14515]
  107022316: EIN3-binding F-box protein 1-like [K14515]
  107022317: EIN3-binding F-box protein 1-like [K14515]
  107025983: EIN3-binding F-box protein 1-like [K14515]
  107028410: EIN3-binding F-box protein 1 [K14515]
  107017782: 5'-3' exoribonuclease 4 isoform X1 [K20553; EC 3.1.13.-]
  107001512: ethylene-responsive transcription factor 1B-like [K14516]
  107004312: ethylene-responsive transcription factor 1B-like [K14516]
  107004320: ethylene-responsive transcription factor 1B-like [K14516]
  107004511: ethylene-responsive transcription factor 1B-like [K14516]
  107014155: ethylene-responsive transcription factor 1B-like [K14516]
  107017200: ethylene-responsive transcription factor 1B-like [K14516]
  107019922: ethylene-responsive transcription factor 1B-like [K14516]
  107030687: ethylene-responsive transcription factor 1B-like [K14516]
  107030764: ethylene-responsive transcription factor 1B [K14516]
  114074936: ethylene-responsive transcription factor 1B-like [K14516]
  114077366: ethylene-responsive transcription factor 1B-like [K14516]
  107001553: endochitinase A-like [K20547; EC 3.2.1.14]
  107001702: endochitinase [K20547; EC 3.2.1.14]
  107002339: endochitinase 4 [K20547; EC 3.2.1.14]
  107002341: basic 30 kDa endochitinase [K20547; EC 3.2.1.14]
  107008831: acidic endochitinase pcht28 [K20547; EC 3.2.1.14]
  107010447: basic endochitinase-like [K20547; EC 3.2.1.14]
  107011490: basic endochitinase [K20547; EC 3.2.1.14]
  114074301: uncharacterized protein LOC114074301 [K20547; EC 3.2.1.14]
  107028709: transcription factor MYC2-like [K13422]
  107028843: transcription factor MYC4-like [K13422]
  107006623: abscisic acid receptor PYL2-like [K14496]
  107007644: abscisic acid receptor PYL9-like isoform X1 [K14496]
  107008374: abscisic acid receptor PYL5 [K14496]
  107013737: abscisic acid receptor PYL4-like [K14496]
  107015301: abscisic acid receptor PYL8 [K14496]
  107019936: abscisic acid receptor PYL4 [K14496]
  107021489: abscisic acid receptor PYR1-like [K14496]
  107021702: abscisic acid receptor PYL4-like [K14496]
  107026774: abscisic acid receptor PYL3-like [K14496]
  107027107: abscisic acid receptor PYR1-like [K14496]
  107027263: abscisic acid receptor PYL2-like [K14496]
  107030618: abscisic acid receptor PYL4-like [K14496]
  107032157: abscisic acid receptor PYL4 [K14496]
  107032354: abscisic acid receptor PYL4-like [K14496]
  107007218: protein phosphatase 2C 53-like isoform X1 [K14497; EC 3.1.3.16]
  107012509: protein phosphatase 2C 37-like [K14497; EC 3.1.3.16]
  107012856: protein phosphatase 2C 51-like [K14497; EC 3.1.3.16]
  107013092: probable protein phosphatase 2C 75 [K14497; EC 3.1.3.16]
  107014077: probable protein phosphatase 2C 75 [K14497; EC 3.1.3.16]
  107014128: probable protein phosphatase 2C 75 [K14497; EC 3.1.3.16]
  107014439: protein phosphatase 2C 16-like isoform X1 [K14497; EC 3.1.3.16]
  107015364: probable protein phosphatase 2C 75 isoform X1 [K14497; EC 3.1.3.16]
  107020810: protein phosphatase 2C 37-like [K14497; EC 3.1.3.16]
  107021592: protein phosphatase 2C 51-like [K14497; EC 3.1.3.16]
  107023786: probable protein phosphatase 2C 24 [K14497; EC 3.1.3.16]
  107026343: protein phosphatase 2C 50 isoform X1 [K14497; EC 3.1.3.16]
  107027030: protein phosphatase 2C 51-like [K14497; EC 3.1.3.16]
  107028338: probable protein phosphatase 2C 6 [K14497; EC 3.1.3.16]
  107003318: serine/threonine-protein kinase SAPK2 isoform X1 [K14498; EC 2.7.11.1]
  107007938: serine/threonine-protein kinase SRK2B [K14498; EC 2.7.11.1]
  107008216: serine/threonine-protein kinase SRK2E [K14498; EC 2.7.11.1]
  107010318: serine/threonine-protein kinase SRK2I isoform X1 [K14498; EC 2.7.11.1]
  107015802: serine/threonine-protein kinase SAPK2-like [K14498; EC 2.7.11.1]
  107017085: serine/threonine-protein kinase SAPK2 [K14498; EC 2.7.11.1]
  107018664: serine/threonine-protein kinase SAPK7-like [K14498; EC 2.7.11.1]
  107026625: serine/threonine-protein kinase SAPK3-like isoform X1 [K14498; EC 2.7.11.1]
  107019675: LOW QUALITY PROTEIN: mitogen-activated protein kinase kinase kinase 17 [K20716]
  107024665: mitogen-activated protein kinase kinase kinase 18-like [K20716]
  107025321: mitogen-activated protein kinase kinase kinase 18-like [K20716]
  107025388: mitogen-activated protein kinase kinase kinase 18-like [K20716]
  107025501: mitogen-activated protein kinase kinase kinase 18-like [K20716]
  107025572: mitogen-activated protein kinase kinase kinase 18-like [K20716]
  107029197: mitogen-activated protein kinase kinase kinase 18-like isoform X1 [K20716]
  107007063: catalase isozyme 1 [K03781; EC 1.11.1.6]
  107010222: catalase isozyme 2 [K03781; EC 1.11.1.6]
  107015553: catalase isozyme 3 [K03781; EC 1.11.1.6]
  107021484: mitogen-activated protein kinase 9 [K20538; EC 2.7.11.24]
  107001961: calmodulin [K02183]
  107002231: calmodulin-7 [K02183]
  107004451: calmodulin-like [K02183]
  107007179: calmodulin [K02183]
  107008025: calmodulin-5/6/7/8 [K02183]
  107010362: calmodulin [K02183]
  107011884: calcium-binding protein CP1 [K02183]
  107015299: calmodulin [K02183]
  107023142: probable calcium-binding protein CML30 [K02183]
  107029662: calmodulin-5/6/7/8-like [K02183]
  107014534: respiratory burst oxidase homolog protein C [K13447; EC 1.6.3.-, 1.11.1.-]
  107015131: respiratory burst oxidase homolog protein B [K13447; EC 1.6.3.-, 1.11.1.-]
  107019082: respiratory burst oxidase homolog protein E-like isoform X1 [K13447; EC 1.6.3.-, 1.11.1.-]
  107021468: respiratory burst oxidase homolog protein D isoform X1 [K13447; EC 1.6.3.-, 1.11.1.-]
  107026396: respiratory burst oxidase homolog protein E [K13447; EC 1.6.3.-, 1.11.1.-]
  107026673: respiratory burst oxidase homolog protein A isoform X1 [K13447; EC 1.6.3.-, 1.11.1.-]
  107006692: protein EPIDERMAL PATTERNING FACTOR 1 [K20729]
  107014834: LRR receptor-like serine/threonine-protein kinase ERL1 [K20718; EC 2.7.11.1]
  107028570: LRR receptor-like serine/threonine-protein kinase ERECTA isoform X2 [K20718; EC 2.7.11.1]
  107014195: mitogen-activated protein kinase kinase kinase YODA-like [K20717; EC 2.7.11.25]
  107023656: mitogen-activated protein kinase kinase kinase YODA-like [K20717; EC 2.7.11.25]
  107028248: mitogen-activated protein kinase kinase kinase YODA [K20717; EC 2.7.11.25]
  107012656: transcription factor SPEECHLESS [K20558]
